Organism: Physcomitrium patens
Source: MapMan bin assignment (MapMan 3, cosmoss V1.6)

Genes assigned to this bin (4):
Pp1s9_435V6.1, Pp1s16_247V6.1, Pp1s10_254V6.1, Pp1s212_78V6.1

MapMan bin: protein > synthesis > ribosomal protein > prokaryotic > chloroplast > 50S subunit > L15
Identifier: 29.2.1.1.1.2.15
Parent bin: protein > synthesis > ribosomal protein > prokaryotic > chloroplast > 50S subunit
